Pathway: Biosynthesis of vancomycin group antibiotics - Thermosynechococcus sichuanensis
KEGG pathway tsq01055
Organism: Thermosynechococcus sichuanensis (Prokaryotes > Bacteria > Cyanobacteriota > Thermosynechococcus)
Genes are placed on KEGG's reference pathway by orthology. The organism may not use every step.
Only part of this genome's gene assignments is listed here.
Class: Metabolism > Metabolism of terpenoids and polyketides

Reactions:
* dTDP-glucose => dTDP-4-oxo-6-deoxy-D-glucose. dTDP-glucose <=> dTDP-4-oxo-6-deoxy-D-glucose + H2O (R06513, EC 4.2.1.46). Catalysed by dTDP-glucose 4,6-dehydratase: rfbB (D3A95_06830).
